1348632.3 (emmamglass/ProbioticsAndWomensHealth): Tryptophan metabolism
Organism: Pseudolactococcus plantarum NBRC 100936
7 reactions and 5 genes.
The model file names no subsystems; reactions are grouped by the subsystem or pathway that their identifiers have in BiGG, VMH, KEGG or MetaCyc, so a group may be only a fragment of its pathway.
Identifiers like lrn:CMV25_05710 are KEGG genes, often of other species, which seem to stand in for this genome's matching genes.

1. Indole Acetamide Hydrolase, EC 3.5.1.4
   Indole-3-acetamide + H2O => Indoleacetate + NH3  (cytosol)
   Genes: lrn:CMV25_05710 or vei:Veis_0353 or lagg:B0E33_10030

2. 2-Aminomuconate Aminohydrolase, EC 3.5.99.5
   o-Aminomuconate + H2O => 4-Oxalocrotonate + NH3  (cytosol)
   Genes: dye:EO087_08405

3. Aryl-formylamine amidohydrolase, EC 3.5.1.9
   5-Hydroxy-N-formylkynurenine + H2O <=> 5-Hydroxykynurenine + Formate + H+  (cytosol)
   Genes: kgy:EHF36_12685

4. Arylformamidase, EC 3.5.1.9
   N-Formylkynurenine + H2O <=> L-Kynurenine + Formate + H+  (cytosol)
   Genes: kgy:EHF36_12685

5. N-Formylanthranilate amidohydrolase, EC 3.5.1.9
   Formylanthranilate + H2O <=> Formate + H+ + Anthranilate  (cytosol)
   Genes: kgy:EHF36_12685

6. L-Kynurenine hydrolase, EC 3.7.1.3
   L-Kynurenine + H2O => L-Alanine + H+ + Anthranilate  (cytosol)

7. L-tryptophan:oxygen 2,3-oxidoreductase (decyclizing), EC 1.13.11.11, 1.13.11.52
   O2 + L-Tryptophan => N-Formylkynurenine  (cytosol)